Organism: Arabidopsis thaliana
Source: MapMan bin assignment (Mercator4 X4, Ensembl Plants 39)

Genes assigned to this bin (2):
- AT5G41250 (Exostosin family protein)
- RHS8 (root hair specific 8)

MapMan bin: Cell wall > hemicellulose > xyloglucan > synthesis > xyloglucan galacturonosyltransferase
Identifier: 21.2.1.1.5
Parent bin: Cell wall > hemicellulose > xyloglucan > synthesis
